Glutamate metabolism in Stenotrophomonas pictorum JCM 9942
Subsystem of EMBL GEMs Stenotrophomonas pictorum JCM 9942, a genome-scale metabolic model of Stenotrophomonas pictorum JCM 9942. It holds 4 reactions and 4 genes.
The model file names no subsystems; reactions are grouped by the subsystem or pathway that their identifiers have in BiGG, VMH, KEGG or MetaCyc, so a group may be only a fragment of its pathway.

- ATP + L-Glutamate + Ammonium → ADP + L-Glutamine + H+ + Phosphate in the cytosol. Glutamine synthetase (EC 6.3.1.2), encoded by WP_054657121.1 or WP_054659580.1.
- L-Glutamate + H+ → 4-Aminobutanoate + CO2 in the cytosol. Glutamate Decarboxylase (EC 4.1.1.15), encoded by WP_054659352.1.
- L-Glutamate + H2O + NAD+ → 2-Oxoglutarate + H+ + NADH + Ammonium in the cytosol. Glutamate dehydrogenase  NAD (EC 1.4.1.4), encoded by WP_054657431.1.
- L-Glutamate + H2O + NADP+ ⇌ 2-Oxoglutarate + H+ + NADPH + Ammonium in the cytosol. Glutamate dehydrogenase (NADP) (EC 1.4.1.4), encoded by WP_054657431.1.